EMBL GEMs Devosia enhydra ATCC 23634: Nitrogen metabolism
Organism: Devosia enhydra ATCC 23634
7 reactions and 7 genes.
The model file names no subsystems; reactions are grouped by the subsystem or pathway that their identifiers have in BiGG, VMH, KEGG or MetaCyc, so a group may be only a fragment of its pathway.

- Agmatine + H2O => H+ + Ammonium + N-Carbamoylputrescine in the cytosol. Agmatine deaminase (EC 3.5.3.12), no gene assigned.
- 2 H+ + 2 H2O + N-Carbamoylputrescine => Bicarbonate + Ammonium + Putrescine in the cytosol. N-carbamoylputrescine amidohydrolase, encoded by WP_072343650.1.
- Allantoin + H2O => Allantoate + H+ in the cytosol. Allantoinase (EC 3.5.2.5), encoded by WP_072338429.1 or WP_072340394.1 or WP_072344012.1.
- CO2 + 5,10-Methylenetetrahydrofolate + Nicotinamide adenine dinucleotide - reduced + Ammonium => Glycine + Nicotinamide adenine dinucleotide + 5,6,7,8-Tetrahydrofolate in the cytosol. GLYCL 2 (EC 2.1.2.10), encoded by WP_072345460.1.
- CO2 + H2O <=> Carbonic acid in the cytosol. Carboxylic acid dissociation, encoded by WP_072343385.1.
- 3 Menaquinol 8 [cytosol] + 2 H+ [periplasm] + Nitrite [periplasm] => 3 Menaquinone 8 [cytosol] + 2 H2O [periplasm] + Ammonium [periplasm]. Nitrite Reductase (Menaquinole-8, periplasm), no gene assigned.
- 2 H+ + H2O + (-)-Ureidoglycolate => CO2 + Glyoxylate + 2 Ammonium in the cytosol. Ureidoglycolate hydrolase (EC 3.5.3.19), encoded by WP_072340409.1.